Glyoxylate cycle in Verticillium dahliae VdLs.17

Class: Carbohydrate metabolism. Proteins placed by automatic annotation (unreviewed entries).

Sub-pathway: (S)-malate from isocitrate
Step 2 of 2: malate synthase (EC 2.3.3.9). Genes: VDAG_01774 (G2WVY8)
  glyoxylate + acetyl-CoA + H2O = (S)-malate + CoA + H(+) [RHEA:18181]
